Organism: Mus musculus (translated from human by orthology)

Regulation collected from pathway and interaction resources:
Ar (Androgen receptor) regulates transcription of [this gene product] [HTRIdb; PMID 20610535]
Myc (Myc proto-oncogene protein) induces transcription of [this gene product] [HTRI, HTRIdb, DoRothEA confidence D; PMID 12747840]
Binding partners, no direction known: Rbm17 [HINT, IntAct; PMID 33961781, 35271311, 22365833]

Target: U2surp
Identifier: Q6NV83
Protein name: U2 snRNP-associated SURP motif-containing protein